A KEGG organism pathway
Organism: Stegodyphus dumicola (Eukaryotes > Animals > other Arthropods > Chelicerates)
Genes are placed on KEGG's reference pathway by orthology. The organism may not use every step.

Reactions:
- OPC8-CoA => trans-2-Enoyl-OPC8-CoA. OPC8-CoA + FAD <=> trans-2-Enoyl-OPC8-CoA + FADH2 (R07888, EC 1.3.3.6). Catalysed by acyl-CoA oxidase: LOC118201230 (118201230), LOC118203496 (118203496), LOC118198333 (118198333), 118199451.
- OPC6-CoA => trans-2-Enoyl-OPC6-CoA. OPC6-CoA + FAD <=> trans-2-Enoyl-OPC6-CoA + FADH2 (R07892, EC 1.3.3.6). Catalysed by acyl-CoA oxidase: LOC118201230, LOC118203496, LOC118198333, 118199451.
- OPC4-CoA => trans-2-Enoyl-OPC4-CoA. OPC4-CoA + FAD <=> trans-2-Enoyl-OPC4-CoA + FADH2 (R07896, EC 1.3.3.6). Catalysed by acyl-CoA oxidase: LOC118201230, LOC118203496, LOC118198333, 118199451.
- Phosphatidylcholine => (9Z,12Z,15Z)-Octadecatrienoic acid. Phosphatidylcholine + H2O <=> 1-Acyl-sn-glycero-3-phosphocholine + (9Z,12Z,15Z)-Octadecatrienoic acid (R07859, EC 3.1.1.4). Catalysed by secretory phospholipase A2: LOC118201019 (118201019), LOC118180694 (118180694), LOC118205685 (118205685), LOC118195049 (118195049), LOC118195051 (118195051), LOC118195055 (118195055), LOC118195056 (118195056), LOC118195058 (118195058), LOC118195082 (118195082), LOC118184606 (118184606), LOC118197805 (118197805), LOC118199112 (118199112), LOC118187540 (118187540); cytosolic phospholipase A2: LOC118194069 (118194069); calcium-independent phospholipase A2: iPLA2-VIA (118202602).

This pathway is alpha-Linolenic acid metabolism - Stegodyphus dumicola.
KEGG pathway sdm00592
Class: Metabolism > Lipid metabolism
